Photosynthesis > calvin cycle > fructose-1,6-bisphosphatase
Tarenaya hassleriana, MapMan bin assignment (PLAZA 5.0)

Identifier: 1.2.6
Parent bin: Photosynthesis > calvin cycle

Genes assigned to this bin (1):
- THA.LOC104805680
